Phospholipid metabolism in Rhododendron williamsianum

Class: Lipid metabolism. Proteins placed by automatic annotation (unreviewed entries).

Other members. Genes: C3L33_05004 (A0A6A4M984)
